Hyaluronan biosynthesis in Odocoileus virginianus

Class: Glycan biosynthesis. Proteins placed by automatic annotation (unreviewed entries).

Member: hyaluronan synthase (EC 2.4.1.212). Genes: LOC110145620 (A0A6J0YJ56), HAS2 (A0A6J0YJ59)
  N-acetyl-beta-D-glucosaminyl-(1->4)-[hyaluronan](n) + UDP-alpha-D-glucuronate = [hyaluronan](n+1) + UDP + H(+) [RHEA:12528]
  [hyaluronan](n) + UDP-N-acetyl-alpha-D-glucosamine = N-acetyl-beta-D-glucosaminyl-(1->4)-[hyaluronan](n) + UDP + H(+) [RHEA:20465]
